Organism: Halobacillus karajensis. Proteins placed by automatic annotation (unreviewed entries).

Sub-pathway: acetyl-CoA from myo-inositol
Step 1 of 7: inositol 2-dehydrogenase (EC 1.1.1.18); D-chiro-inositol 1-dehydrogenase (EC 1.1.1.369). Genes: iolG (BN983_02001, A0A024P4F8)
  myo-inositol + NAD(+) = scyllo-inosose + NADH + H(+) [RHEA:16949]
  1D-chiro-inositol + NAD(+) = scyllo-inosine + NADH + H(+) [RHEA:25832]
Step 2 of 7: myo-inosose-2 dehydratase (EC 4.2.1.44). Genes: iolE_1 (BN983_02009, A0A024P4S4)
  scyllo-inosose = 3D-3,5/4-trihydroxycyclohexane-1,2-dione + H2O [RHEA:14065]
Step 3 of 7: 3D-(3,5/4)-trihydroxycyclohexane-1,2-dione acylhydrolase (decyclizing) (EC 3.7.1.22). Genes: iolD (BN983_01999, A0A024P4R6)
  3D-3,5/4-trihydroxycyclohexane-1,2-dione + H2O = 5-deoxy-D-glucuronate + H(+) [RHEA:25836]
Step 4 of 7: 5-deoxy-glucuronate isomerase (EC 5.3.1.30). Genes: iolB (BN983_01998, A0A024P5Y3)
  5-deoxy-D-glucuronate = 5-dehydro-2-deoxy-D-gluconate [RHEA:25840]
Step 5 of 7: 5-dehydro-2-deoxygluconokinase (EC 2.7.1.92). Genes: iolC_2 (BN983_02007, A0A024P547)
  5-dehydro-2-deoxy-D-gluconate + ATP = 6-phospho-5-dehydro-2-deoxy-D-gluconate + ADP + H(+) [RHEA:13497]
Step 7 of 7: methylmalonate-semialdehyde dehydrogenase (CoA acylating) (EC 1.2.1.27). Genes: iolA_2 (BN983_02073, A0A024P4L1), iolA_3 (BN983_03265, A0A024P747)
  2-methyl-3-oxopropanoate + NAD(+) + CoA + H2O = propanoyl-CoA + hydrogencarbonate + NADH + H(+) [RHEA:20804]
  3-oxopropanoate + NAD(+) + CoA + H2O = hydrogencarbonate + acetyl-CoA + NADH + H(+) [RHEA:76615]
Step 7 of 7: methylmalonate-semialdehyde dehydrogenase (CoA acylating) (EC 1.2.1.27). Genes: iolA_1 (BN983_02008, A0A024P5Z1), iolA_4 (BN983_03527, A0A024P926)
  3-oxopropanoate + NAD(+) + CoA + H2O = hydrogencarbonate + acetyl-CoA + NADH + H(+) [RHEA:76615]
  2-methyl-3-oxopropanoate + NAD(+) + CoA + H2O = propanoyl-CoA + hydrogencarbonate + NADH + H(+) [RHEA:20804]

Pathway: myo-inositol degradation into acetyl-CoA (polyol metabolism) in Halobacillus karajensis.
